# External stimuli response > pathogen > defense mechanisms > systemic acquired resistance (SAR) > regulatory protein (SNI1)

Organism: Helianthus annuus
Source: MapMan bin assignment (PLAZA 5.0)

Genes assigned to this bin (1):
- HanXRQChr11g0327231

Identifier: 26.9.3.1.3
Parent bin: External stimuli response > pathogen > defense mechanisms > systemic acquired resistance (SAR)
